Non-phosphorylated Entner-Doudoroff pathway in Petroclostridium X23

Genome GCF_030013905.1 (Clostridia); 8 of 11 orthologous groups present.

- Gdh, Glucose 1-dehydrogenase (COG1063; EC 1.1.1.47): QKW49_RS00930 (WP_282865721.1, 347 aa), QKW49_RS03695 (WP_282866219.1, 342 aa), QKW49_RS03785 (WP_282866236.1, 376 aa), QKW49_RS07250 (WP_282866867.1, 345 aa), QKW49_RS07335 (WP_282866883.1, 347 aa), QKW49_RS09055 (WP_282867226.1, 342 aa), QKW49_RS09430 (WP_282867297.1, 337 aa), QKW49_RS10585 (WP_282867507.1, 358 aa), QKW49_RS11505 (WP_282867675.1, 328 aa), QKW49_RS11570 (WP_282867688.1, 340 aa), QKW49_RS13125 (WP_282863066.1, 345 aa), QKW49_RS13305 (WP_282863115.1, 345 aa), QKW49_RS14320 (WP_282863339.1, 346 aa), QKW49_RS15125 (WP_282863511.1, 352 aa), QKW49_RS15970 (WP_282863660.1, 345 aa), QKW49_RS18670 (WP_282864159.1, 353 aa), QKW49_RS20700 (WP_282864536.1, 407 aa), QKW49_RS20735 (WP_282864542.1, 352 aa), QKW49_RS22370 (WP_282864854.1, 341 aa), QKW49_RS22515 (WP_282864880.1, 339 aa), QKW49_RS25365 (WP_282865425.1, 355 aa), QKW49_RS25490 (WP_282865448.1, 341 aa)
  (1) D-glucose + NADP(+) = D-glucono-1,5-lactone + NADPH + H(+). (2) D-glucose + NAD(+) = D-glucono-1,5-lactone + NADH + H(+)
- GntF, Gluconate kinase (COG1070; EC 2.7.1.12): QKW49_RS03980 (WP_282866274.1, 440 aa), QKW49_RS07180 (WP_282866854.1, 503 aa), QKW49_RS13120 (WP_282863064.1, 507 aa), QKW49_RS15980 (WP_282863662.1, 506 aa), QKW49_RS19995 (WP_282864401.1, 496 aa), QKW49_RS20600 (WP_282864516.1, 485 aa), QKW49_RS22395 (WP_282864859.1, 505 aa), QKW49_RS22590 (WP_282864893.1, 483 aa)
  D-gluconate + ATP = 6-phospho-D-gluconate + ADP + H(+)
- Gad, Gluconate dehydratase (COG4948; EC 4.2.1.39): QKW49_RS05065 (WP_282866473.1, 388 aa), QKW49_RS05110 (WP_282866482.1, 393 aa), QKW49_RS05570 (WP_282868071.1, 362 aa), QKW49_RS11560 (WP_282867686.1, 382 aa), QKW49_RS17370 (WP_282863926.1, 448 aa), QKW49_RS17865 (WP_282864016.1, 380 aa)
  D-gluconate = 2-dehydro-3-deoxy-D-gluconate + H2O
- CutA, Glyceraldehyde dehydrogenase large chain (COG1529; EC 1.2.99.8): QKW49_RS07165 (WP_282866851.1, 734 aa), QKW49_RS07245 (WP_282868084.1, 911 aa), QKW49_RS23100 (WP_282864986.1, 913 aa)
  D-glyceraldehyde + A + H2O = (R)-glycerate + AH2 + H(+)
- CutB, Glyceraldehyde dehydrogenase medium chain (COG1319; EC 1.2.99.8): QKW49_RS07175 (WP_282866853.1, 290 aa)
  D-glyceraldehyde + A + H2O = (R)-glycerate + AH2 + H(+)
- CutC, Glyceraldehyde dehydrogenase small chain (COG2080; EC 1.2.99.8): QKW49_RS07170 (WP_282866852.1, 157 aa), QKW49_RS07245 (WP_282868084.1, 911 aa), QKW49_RS23100 (WP_282864986.1, 913 aa)
  D-glyceraldehyde + A + H2O = (R)-glycerate + AH2 + H(+)
- GckA, Glycerate 2-kinase (COG2379; EC 2.7.1.165): QKW49_RS05080 (WP_282866476.1, 471 aa), QKW49_RS19875 (WP_282864379.1, 151 aa), QKW49_RS19880 (WP_282864381.1, 149 aa), QKW49_RS20205 (WP_282864442.1, 472 aa)
  (R)-glycerate + ATP = (2R)-2-phosphoglycerate + ADP + H(+)
- GarK, Glycerate 2-kinase (COG1929; EC 2.7.1.165): QKW49_RS14065 (WP_282863295.1, 379 aa), QKW49_RS25230 (WP_282865396.1, 379 aa)
  (R)-glycerate + ATP = (2R)-2-phosphoglycerate + ADP + H(+)
Not found in this genome: Gld (COG2303), Gnl (COG3386), GntK (COG3265)
